Organism: Exophiala mesophila. Proteins placed by automatic annotation (unreviewed entries).

Member: sulfate adenylyltransferase (EC 2.7.7.4); adenylyl-sulfate kinase (EC 2.7.1.25). Genes: MET3 (PV10_08105, A0A0D1Z3E3)
  sulfate + ATP + H(+) = adenosine 5'-phosphosulfate + diphosphate [RHEA:18133]
  adenosine 5'-phosphosulfate + ATP = 3'-phosphoadenylyl sulfate + ADP + H(+) [RHEA:24152]

Pathway: sulfate assimilation (sulfur metabolism) in Exophiala mesophila.
